Arginine and proline metabolism in Enterococcus dispar ATCC 51266
Subsystem of AGORA2 Enterococcus dispar ATCC 51266, a genome-scale metabolic model of Enterococcus dispar ATCC 51266, version 2.01. It holds 18 reactions and 22 genes.

1. acetylglutamate kinase, EC 2.7.2.8
   N-acetyl-L-glutamate(2-) + ATP → N-acetyl-L-gamma-glutamyl phosphate(3-) + ADP  (cytosol)
   Genes: 1139219.4.2124_19_1.peg
   MetaNetX MNXR382

2. acetylornithine transaminase, EC 2.6.1.11
   N(2)-acetyl-L-ornithine + 2-Oxoglutarate ⇌ 2-acetamido-5-oxopentanoate + L-glutamate  (cytosol)
   Genes: 1139219.4.2123_7.peg
   MetaNetX MNXR30610

3. glutamate 5-kinase, EC 2.7.2.11
   ATP + L-glutamate → ADP + L-Glutamate 5-phosphate  (cytosol)
   Genes: 1139219.4.1846.peg
   MetaNetX MNXR32778

4. Glutamate-5-semialdehyde dehydrogenase, reversible, EC 1.2.1.41
   L-Glutamate 5-phosphate + H+ + NADPH ⇌ L-Glutamate 5-semialdehyde + NADP+ + phosphate  (cytosol)
   Genes: 1139219.4.1845.peg
   MetaNetX MNXR2454

5. Agmantine deiminase, EC 3.5.3.12
   agmatinium(2+) + H2O → N-Carbamoylputrescine + Ammonium  (cytosol)
   Genes: g.29867.CDS.2585 or g.29867.CDS.2375
   MetaNetX MNXR81576

6. Arginine deiminase, EC 3.5.3.6
   L-arginine + H2O → L-citrulline + Ammonium  (cytosol)
   Genes: g.29867.CDS.749 or g.29867.CDS.749
   MetaNetX MNXR81722

7. Carbamate kinase, EC 2.7.2.2
   ATP + CO2 + Ammonium ⇌ ADP + Carbamoyl phosphate + 2 H+  (cytosol)
   Genes: g.29867.CDS.2535 or g.29867.CDS.5
   MetaNetX MNXR81878

8. N-acetylornithine carbamoyltransferase, EC 2.1.3.9
   N(2)-acetyl-L-ornithine + Carbamoyl phosphate → N-Acetyl-L-citrulline + phosphate  (cytosol)
   Genes: 1139219.3.peg.1017
   MetaNetX MNXR8742

9. L-Erythro-4-Hydroxyglutamate:2-Oxoglutarate Aminotransferase, EC 2.6.1.1
   2-Oxoglutarate + erythro-4-hydroxy-L-glutamate(1-) → 4-hydroxy-2-oxoglutarate(2-) + L-glutamate  (cytosol)
   Genes: g.29867.CDS.516 or g.29867.CDS.1028 or g.29867.CDS.2329 or g.29867.CDS.1273
   MetaNetX MNXR33771

10. 2-dehydro-3-deoxy-phosphogluconate aldolase, EC 4.1.2.14
   4-hydroxy-2-oxoglutarate(2-) ⇌ glyoxylate + Pyruvate  (cytosol)
   Genes: ((g.29867.CDS.2074 or g.29867.CDS.1590) and (g.29867.CDS.2074 or g.29867.CDS.1590)) or (g.29867.CDS.1590 or g.29867.CDS.2074)
   MetaNetX MNXR1487

11. gamma-glutamyl-gamma aminobutyric acid dehydrogenase, EC 1.2.1.-
   gamma-glutamyl-gamma-butyraldehyde + H2O + NADP+ ⇌ gamma-glutamyl-gamma aminobutyric acid + 2 H+ + NADPH  (cytosol)
   Genes: g.29867.CDS.2652
   MetaNetX MNXR2598

12. Gamma-glutamyl-gamma aminobutyric acid dehydrogenase, NAD, EC 1.2.1.-
   gamma-glutamyl-gamma-butyraldehyde + H2O + NAD+ ⇌ gamma-glutamyl-gamma aminobutyric acid + 2 H+ + NADH  (cytosol)
   Genes: g.29867.CDS.2652
   MetaNetX MNXR85589

13. methylthioadenosine nucleosidase, EC 3.2.2.16
   5-Methylthioadenosine + H2O → 5-Methylthio-D-ribose + Adenine  (cytosol)
   Genes: g.29867.CDS.2538 and g.29867.CDS.2538
   MetaNetX MNXR3638

14. L-ProlineNADP+ 5-oxidoreductase, EC 1.5.1.2
   NADP+ + L-proline ⇌ 1-Pyrroline-5-carboxylate + 2 H+ + NADPH  (cytosol)
   Genes: 1139219.3.peg.14 or 1139219.3.peg.1775
   MetaNetX MNXR7299

15. L-ProlineNAD+ 5-Oxidoreductase, EC 1.5.1.2, 1.5.99.8
   NAD+ + L-proline → 1-Pyrroline-5-carboxylate + 2 H+ + NADH  (cytosol)
   Genes: g.29867.CDS.2009 or g.29867.CDS.1251
   Rhea 14108; KEGG R01248; MetaNetX MNXR102303

16. Succinylarginine dihydrolase, EC 2.6.1.69
   2 H2O + 2 H+ + N2-Succinyl-L-arginine → CO2 + 2 Ammonium + N2-Succinyl-L-ornithine  (cytosol)
   Genes: g.29867.CDS.749
   MetaNetX MNXR84149

17. N-succinyl-L-citrulline desuccinylase (spontaneous)
   H2O + N-succinyl-L-citrulline → L-citrulline + H+ + Succinate  (cytosol)

18. putative succinylornthine synthesis (hypothetical reaction)
   Ornithine + Succinate → H2O + N2-Succinyl-L-ornithine  (cytosol)

Genes: 1139219.4.2124_19_1.peg, 1139219.3.peg.1017, 1139219.4.2123_7.peg, g.29867.CDS.2585, g.29867.CDS.2375, g.29867.CDS.749, g.29867.CDS.2535, g.29867.CDS.5, g.29867.CDS.2074, g.29867.CDS.1590, g.29867.CDS.516, g.29867.CDS.1028, g.29867.CDS.2329, g.29867.CDS.1273, 1139219.4.1845.peg, g.29867.CDS.2652, 1139219.4.1846.peg, g.29867.CDS.2538, 1139219.3.peg.14, 1139219.3.peg.1775, g.29867.CDS.2009, g.29867.CDS.1251